External stimuli response > pathogen > pattern-triggered immunity (PTI) network > bacterial elicitor response
Triticum turgidum, MapMan bin assignment (PLAZA 5.0)

Identifier: 26.9.1.1
Parent bin: External stimuli response > pathogen > pattern-triggered immunity (PTI) network
Child terms with annotated genes: External stimuli response > pathogen > pattern-triggered immunity (PTI) network > bacterial elicitor response > FLS2-BAK1 flagellin receptor complex (17); External stimuli response > pathogen > pattern-triggered immunity (PTI) network > bacterial elicitor response > protein kinase (BSK1) (4); External stimuli response > pathogen > pattern-triggered immunity (PTI) network > bacterial elicitor response > protein kinase (PCRK) (5)

External stimuli response > pathogen > pattern-triggered immunity (PTI) network > bacterial elicitor response > FLS2-BAK1 flagellin receptor complex (17):
TRITD1Av1G006120, TRITD1Bv1G007290, TRITD2Av1G197950, TRITD2Av1G259830, TRITD2Bv1G161720, TRITD2Bv1G222460, TRITD3Av1G284150, TRITD3Bv1G279720, TRITD4Av1G044020, TRITD4Bv1G127220, TRITD5Av1G233470, TRITD5Bv1G232930, TRITD6Av1G121880, TRITD6Bv1G098870, TRITD7Av1G140720, TRITD7Bv1G094010, TRITD7Bv1G222980

External stimuli response > pathogen > pattern-triggered immunity (PTI) network > bacterial elicitor response > protein kinase (BSK1) (4):
TRITD4Bv1G186200, TRITD5Av1G240260, TRITD1Av1G132870, TRITD1Bv1G127470

External stimuli response > pathogen > pattern-triggered immunity (PTI) network > bacterial elicitor response > protein kinase (PCRK) (5):
TRITD1Av1G085690, TRITD2Av1G279070, TRITD2Bv1G243950, TRITD6Av1G220600, TRITD6Bv1G221230
